Clusters of the STRING functional association network
Organism: Photobacterium phosphoreum
Each line gives the genes, then the name.

OBU47516.1, OBU47517.1, OBU47518.1, OBU47709.1, OBU39059.1, OBU47316.1, OBU46965.1 -> Mixed, incl. Sulfatase, and Regulation of proton transport
OBU45174.1, OBU45175.1, selU, selD, OBU43295.1, OBU43296.1, dmsB, OBU43298.1, torA, torC, OBU42375.1, OBU42376.1, napA, napD, napF-2, OBU41288.1, OBU41289.1, torD, OBU38992.1, OBU38993.1, AYY26_09430, OBU37294.1, selB, selA, OBU45923.1, fdnG, fdxH, OBU45926.1, OBU45927.1, torA-2, OBU43172.1 -> Anaerobic respiration, and Selenium
dusC, fis, dusB, dusA, pspG, OBU43702.1 -> tRNA dihydrouridine synthesis, and Cellular response to virus
OBU45174.1, OBU45175.1, OBU43295.1, OBU43296.1, dmsB, OBU43298.1, torA, torC, OBU42375.1, OBU42376.1, napA, napD, napF-2, OBU41288.1, OBU41289.1, torD, OBU38992.1, OBU38993.1, AYY26_09430, OBU37294.1, torA-2, OBU43172.1 -> Anaerobic respiration, and Peptide binding
OBU42316.1, sixA, OBU37335.1, OBU36206.1, OBU47354.1, OBU47355.1, OBU47356.1, lptA, trmA, OBU42950.1, OBU42951.1, OBU42981.1, OBU38705.1 -> Mostly uncharacterized, incl. DNA methylase, and Organic solvent tolerance-like, N-terminal
OBU42316.1, sixA, OBU37335.1, OBU36206.1, trmA -> Mixed, incl. Regulation of intracellular signal transduction, and tRNA (uracil) methyltransferase activity
OBU45174.1, OBU45175.1, torA, torC, OBU42375.1, OBU42376.1, napA, napD, napF-2, OBU41288.1, OBU41289.1, torD, AYY26_09430, OBU37294.1, torA-2, OBU43172.1 -> Anaerobic respiration, and Peptide binding
OBU45148.1, OBU45149.1, OBU45150.1, OBU45151.1, OBU45152.1, OBU45220.1, OBU45222.1, OBU45226.1, OBU45227.1, OBU45274.1, OBU43245.1, OBU43254.1, OBU43447.1, OBU43448.1, OBU43449.1, OBU43450.1, OBU42219.1, OBU42303.1, OBU42304.1, OBU41332.1, OBU40167.1, OBU39000.1, OBU37340.1, OBU37264.1, OBU37265.1, OBU37266.1, OBU37268.1, OBU36178.1, OBU36201.1, OBU47345.1, putP, AYY26_16340, OBU44722.1, OBU44723.1, sstT, OBU43552.1, OBU43166.1, OBU43167.1, OBU43109.1, OBU42464.1 -> Mixed, incl. Symporter activity, and Hypothetical protein (DUF2513)
OBU45220.1, OBU45222.1, OBU45274.1, OBU43245.1, OBU43254.1, OBU43447.1, OBU43448.1, OBU43449.1, OBU43450.1, OBU42219.1, OBU41332.1, OBU40167.1, OBU39000.1, OBU37340.1, OBU36178.1, OBU36201.1, OBU47345.1, putP, AYY26_16340, OBU44722.1, OBU44723.1, sstT, OBU43552.1, OBU43166.1, OBU43167.1, OBU42464.1 -> Mixed, incl. Symporter activity, and Na+/H+ antiporter, NhaC-like, C-terminal
OBU45274.1, OBU43245.1, OBU43254.1, OBU42219.1, OBU41332.1, OBU40167.1, OBU37340.1, OBU36178.1, OBU36201.1, putP, OBU44722.1, OBU44723.1, OBU43552.1, OBU43166.1, OBU43167.1, OBU42464.1 -> Mixed, incl. Sodium ion transmembrane transport, and Na+/H+ antiporter, NhaC-like, C-terminal
OBU45274.1, OBU42219.1, OBU44722.1, OBU44723.1, OBU43552.1 -> Na+/H+ antiporter, NhaC-like, C-terminal, and Pantothenate transmembrane transport
torA, torC, OBU41288.1, OBU41289.1, torD, torA-2 -> trimethylamine-N-oxide reductase (cytochrome c) activity, and NapC/NirT cytochrome c family, N-terminal region
OBU43245.1, OBU43254.1, OBU37340.1, OBU36178.1, OBU36201.1, putP, OBU42464.1 -> Amino acid:cation symporter activity, and Secondary active monocarboxylate transmembrane transporter activity
OBU45220.1, OBU45222.1, OBU39000.1, OBU47345.1, AYY26_16340, sstT -> Sodium:dicarboxylate symporter family
OBU45148.1, OBU45149.1, OBU45150.1, OBU45151.1, OBU45152.1, OBU37264.1, OBU37265.1, OBU37266.1, OBU37268.1, OBU43109.1 -> Mixed, incl. Arginase family, and GAF-like domain superfamily
OBU45148.1, OBU45149.1, OBU45150.1, OBU45151.1, OBU45152.1 -> Mixed, incl. Glutathione catabolic process, and Cyclophilin-like domain superfamily
AYY26_00355, OBU45162.1, OBU43255.1, OBU43287.1, OBU43355.1, OBU43425.1, potE, OBU42259.1, OBU40193.1, OBU40235.1, OBU40217.1, OBU36204.1, brnQ, OBU36276.1, OBU47209.1, glsA, OBU47175.1, OBU46910.1, brnQ-2, brnQ-3, OBU45738.1, OBU44837.1, OBU43028.1, OBU43029.1, OBU42909.1, cadB, OBU42160.1, OBU42164.1, glsA-2, OBU42162.1, OBU42163.1, OBU40448.1, potE-2, OBU40447.1, OBU38481.1 -> Mixed, incl. Amino acid permease, and Orn/Lys/Arg decarboxylase, major domain
AYY26_00355, OBU43425.1, potE, OBU40217.1, OBU36204.1, brnQ, OBU47175.1, OBU46910.1, brnQ-2, brnQ-3, OBU45738.1, OBU44837.1, OBU43028.1, OBU43029.1, OBU42909.1, cadB, OBU40448.1, potE-2, OBU40447.1, OBU38481.1 -> Mixed, incl. Orn/Lys/Arg decarboxylase, major domain, and Amino-acid transport
AYY26_00355, OBU43425.1, potE, OBU42909.1, cadB, OBU40448.1, potE-2, OBU40447.1 -> Orn/Lys/Arg decarboxylase, major domain, and Amino acid/polyamine transporter I
OBU36204.1, brnQ, OBU46910.1, brnQ-3, OBU44837.1 -> NlpC/P60 family, and Branched-chain amino acid transport protein
OBU43255.1, OBU43287.1, OBU43355.1, OBU42259.1, OBU40235.1, OBU36276.1, OBU42160.1, OBU42164.1, glsA-2, OBU42162.1, OBU42163.1 -> Mixed, incl. Amino acid/polyamine transporter I, and Amino acid permease
OBU42160.1, OBU42164.1, glsA-2, OBU42162.1, OBU42163.1 -> Mixed, incl. Glutaminase, and beta-Alanine metabolism
OBU47688.1, OBU47689.1, OBU47690.1, OBU47691.1, OBU47692.1, OBU47693.1, OBU43470.1, OBU43326.1, OBU42429.1, OBU47294.1, tldD, AYY26_12230, OBU47079.1, OBU47080.1 -> Mixed, incl. PmbA/TldA metallopeptidase domain 1, and HTH domain
OBU47688.1, OBU47689.1, OBU47690.1, OBU47691.1, OBU42429.1 -> Mixed, incl. Zinc finger, DksA/TraR C4-type, and Region found in RelA / SpoT proteins
OBU43470.1, OBU43326.1, AYY26_12230, OBU47079.1, OBU47080.1 -> Mixed, incl. HTH domain, and Oxidoreductase FAD/NAD(P)-binding
OBU42375.1, OBU42376.1, napA, napD, napF-2 -> Mixed, incl. Multiheme cytochrome superfamily, and Nitrate assimilation
OBU43452.1, OBU43453.1, OBU43454.1, OBU41208.1, OBU41209.1, OBU41210.1, OBU40201.1, selO, OBU39007.1, OBU39008.1, OBU39009.1, OBU46960.1, OBU46961.1, OBU46810.1, OBU43532.1, OBU43533.1, OBU43534.1, OBU43535.1, OBU43536.1, OBU43538.1, OBU43540.1, OBU42720.1, OBU42722.1, OBU42453.1, OBU42455.1 -> Mostly uncharacterized, incl. rRNA pseudouridine synthase activity, and Cold-shock (CSD) domain
OBU43452.1, OBU43453.1, OBU43454.1, OBU41208.1, OBU41209.1, OBU41210.1, OBU46960.1, OBU46961.1, OBU46810.1, OBU42720.1, OBU42722.1, OBU42453.1, OBU42455.1 -> Mixed, incl. rRNA pseudouridine synthase activity, and S-adenosylmethionine-dependent methyltransferase
OBU46960.1, OBU46961.1, OBU46810.1, OBU42720.1, OBU42722.1, OBU42453.1, OBU42455.1 -> Mixed, incl. Pseudouridine synthase, RluA-like, conserved site, and SNARE associated Golgi protein
OBU43452.1, OBU43453.1, OBU43454.1, OBU41208.1, OBU41209.1, OBU41210.1 -> Mixed, incl. S-adenosylmethionine-dependent methyltransferase, and rRNA pseudouridine synthase activity
OBU40201.1, selO, OBU39007.1, OBU39008.1, OBU39009.1, OBU43532.1, OBU43533.1, OBU43534.1, OBU43535.1, OBU43536.1, OBU43538.1, OBU43540.1 -> Mixed, incl. Cold-shock (CSD) domain, and Protein adenylylation
OBU43532.1, OBU43533.1, OBU43534.1, OBU43535.1, OBU43536.1, OBU43538.1, OBU43540.1 -> Mixed, incl. Cold-shock (CSD) domain, and Ferritin/DPS protein domain
OBU40201.1, selO, OBU39007.1, OBU39008.1, OBU39009.1 -> Mixed, incl. Protein adenylylation, and Omega peptidase activity
rlmF, AYY26_00405, OBU47512.1, OBU47513.1, OBU47613.1, OBU47614.1, OBU47627.1, OBU47727.1, OBU47628.1, OBU47629.1, OBU47630.1, OBU47631.1, OBU47632.1, OBU47633.1, OBU45257.1, htpX, OBU41163.1, OBU41233.1, OBU39061.1, OBU37213.1, OBU37341.1, OBU37232.1, OBU37234.1, OBU37235.1, OBU37236.1, OBU37241.1, OBU37242.1, OBU37344.1, OBU37243.1, OBU37244.1, OBU37303.1, OBU37304.1, OBU46981.1, OBU46982.1, OBU45718.1, OBU45529.1, OBU44254.1, OBU43103.1, OBU43114.1, OBU43104.1, OBU43105.1, OBU42904.1 -> Mostly uncharacterized, incl. SAP domain superfamily, and Methylation
AYY26_00405, OBU47512.1, OBU47513.1, OBU47613.1, OBU47614.1, OBU47627.1, OBU47727.1, OBU47628.1, OBU47629.1, OBU47630.1, OBU47631.1, OBU47632.1, OBU47633.1, OBU41163.1, OBU41233.1, OBU37213.1, OBU37341.1, OBU46981.1, OBU46982.1, OBU45718.1, OBU45529.1, OBU42904.1 -> Mostly uncharacterized, incl. RIO1 family, and Protein carboxylation
OBU47613.1, OBU47614.1, OBU47632.1, OBU47633.1, OBU41163.1, OBU41233.1, OBU37213.1, OBU37341.1, OBU46981.1, OBU46982.1, OBU45718.1, OBU45529.1, OBU42904.1 -> Mostly uncharacterized, incl. RIO1 family, and DTW domain-containing protein DTWD2/TAPT
OBU47632.1, OBU47633.1, OBU41233.1, OBU37213.1, OBU37341.1, OBU45718.1 -> Mixed, incl. DTW domain-containing protein DTWD2/TAPT, and Listeria monocytogenes entry into host cells
OBU47613.1, OBU47614.1, OBU41163.1, OBU45529.1, OBU42904.1 -> Mixed, incl. RIO1 family, and Positive regulation of secretion
OBU47627.1, OBU47727.1, OBU47628.1, OBU47629.1, OBU47630.1, OBU47631.1 -> Mixed, incl. Protein carboxylation, and NADH:flavin oxidoreductase/NADH oxidase, N-terminal
rlmF, OBU45257.1, htpX, OBU39061.1, OBU37232.1, OBU37234.1, OBU37235.1, OBU37236.1, OBU37241.1, OBU37242.1, OBU37344.1, OBU37243.1, OBU37244.1, OBU37303.1, OBU37304.1, OBU44254.1, OBU43103.1, OBU43114.1, OBU43104.1, OBU43105.1 -> Mostly uncharacterized, incl. SAP domain superfamily, and Peptidase M48
